One subsystem of EMBL GEMs Lentzea kentuckyensis NRRL B 24416, a genome-scale metabolic model of Lentzea kentuckyensis NRRL B 24416: 12 reactions and 8 genes.
The model file names no subsystems; reactions are grouped by the subsystem or pathway that their identifiers have in BiGG, VMH, KEGG or MetaCyc, so a group may be only a fragment of its pathway.

1. Palmitoyl CoA desaturase  n C160CoA   n C161CoA, EC 1.14.19.1
   H+ + NADPH + O2 + Palmitoyl-CoA (n-C16:0CoA) => 2 H2O + Hexadecenoyl-CoA (n-C16:1CoA) + NADP+  (cytosol)
   Genes: WP_086669302.1

2. FAO10
   ATP + 9 CoA + 7 FAD + 8 H2O + 8 NAD+ + Octadecenoate (n-C18:1) => 9 Acetyl-CoA + AMP + 7 FADH2 + 8 H+ + 8 NADH + Diphosphate  (cytosol)
   Genes: WP_086663798.1 and WP_086665290.1 and WP_086665291.1 and WP_086667773.1

3. FAO11
   ATP + 8 CoA + 6 FAD + 7 H2O + Hexadecenoate (n-C16:1) + 7 NAD+ => 8 Acetyl-CoA + AMP + 6 FADH2 + 7 H+ + 7 NADH + Diphosphate  (cytosol)
   Genes: WP_086663798.1 and WP_086665290.1 and WP_086665291.1 and WP_086667773.1

4. Fatty acid synthase  n C140, EC 2.3.1.85
   Dodecanoate (n-C12:0) + 3 H+ + Malonyl-CoA + 2 NADPH => CO2 + CoA + H2O + 2 NADP+ + Tetradecanoate (n-C14:0)  (cytosol)
   Genes: WP_086665827.1

5. Fatty acid oxidation (tetradecanoate)
   ATP + 7 CoA + 6 FAD + 6 H2O + 6 NAD+ + Tetradecanoate (n-C14:0) => 7 Acetyl-CoA + AMP + 6 FADH2 + 6 H+ + 6 NADH + Diphosphate  (cytosol)
   Genes: WP_086663798.1 and WP_086665290.1 and WP_086665291.1 and WP_086667773.1

6. Malonyl-CoA Decarboxylase cytoplasmic, EC 4.1.1.9
   H+ + Malonyl-CoA => Acetyl-CoA + CO2  (cytosol)
   Genes: WP_086661768.1

7. PLCD
   H2O + Phosphatidyl 1D myo inositol => 1,2-Diacyl-sn-glycerol (dihexadecanoyl, n-C16:0) + H+ + 1D-myo-Inositol 1-phosphate  (cytosol)
   Genes: WP_086661808.1

8. PLIPA1E160, EC 3.1.1.32
   H2O + Phosphatidylethanolamine (dihexadecanoyl, n-C16:0) => 2-Acyl-sn-glycero-3-phosphoethanolamine (n-C16:0) + H+ + Hexadecanoate (n-C16:0)  (cytosol)

9. Fatty acid oxidation (n-C16:0)
   ATP + 8 CoA + 7 FAD + 7 H2O + Hexadecanoate (n-C16:0) + 7 NAD+ => 8 Acetyl-CoA + AMP + 7 FADH2 + 7 H+ + 7 NADH + Diphosphate  (cytosol)
   Genes: WP_086663798.1 and WP_086665290.1 and WP_086665291.1 and WP_086667773.1

10. PLIPA1E180, EC 3.1.1.32
   H2O + Phosphatidylethanolamine (dioctadecanoyl, n-C18:0) => 2-Acyl-sn-glycero-3-phosphoethanolamine (n-C18:0) + H+ + Octadecanoate (n-C18:0)  (cytosol)

11. Fatty acid oxidation (octadecanoate)
   ATP + 9 CoA + 8 FAD + 8 H2O + 8 NAD+ + Octadecanoate (n-C18:0) => 9 Acetyl-CoA + AMP + 8 FADH2 + 8 H+ + 8 NADH + Diphosphate  (cytosol)
   Genes: WP_086663798.1 and WP_086665290.1 and WP_086665291.1 and WP_086667773.1

12. FAS200
   3 H+ + Malonyl-CoA + 2 NADPH + Octadecanoate (n-C18:0) => CO2 + CoA + H2O + 2 NADP+ + Arachidic acid  (cytosol)

Subsystem: Fatty Acid Metabolism